# Biosynthesis of various plant secondary metabolites - Alistipes onderdonkii subsp. vulgaris
KEGG pathway aok00999
Organism: Alistipes onderdonkii subsp. vulgaris (Prokaryotes > Bacteria > Bacteroidota > Alistipes)
Projected from a reference pathway through KEGG orthologs, so not all of it need apply to this organism.
Class: Metabolism > Biosynthesis of other secondary metabolites

Reactions
L-Methionine => S-Adenosyl-L-methionine. Orthophosphate + Diphosphate + S-Adenosyl-L-methionine <=> ATP + L-Methionine + H2O (R00177, EC 2.5.1.6). Catalysed by S-adenosylmethionine synthetase: metK (A3BBH6_20050).
cis-beta-D-Glucosyl-2-hydroxycinnamate => cis-2-Hydroxycinnamate. cis-beta-D-Glucosyl-2-hydroxycinnamate + H2O <=> cis-2-Hydroxycinnamate + D-Glucose (R04998, EC 3.2.1.21). Catalysed by beta-glucosidase: xloA (A3BBH6_22550), A3BBH6_24050.
